Organism: Spiroplasma monobiae MQ-1. Proteins placed by automatic annotation (unreviewed entries).

Sub-pathway: isopentenyl diphosphate from 1-deoxy-D-xylulose 5-phosphate
Step 1 of 6: 1-deoxy-D-xylulose-5-phosphate reductoisomerase (EC 1.1.1.267). Genes: dxr (SMONO_v1c05630, A0A2K9LUT7)
  2-C-methyl-D-erythritol 4-phosphate + NADP(+) = 1-deoxy-D-xylulose 5-phosphate + NADPH + H(+) [RHEA:13717]
Step 4 of 6: 2-C-methyl-D-erythritol 2,4-cyclodiphosphate synthase (EC 4.6.1.12). Genes: ispF (SMONO_v1c07850, A0A2K9LZ46)
  4-CDP-2-C-methyl-D-erythritol 2-phosphate = 2-C-methyl-D-erythritol 2,4-cyclic diphosphate + CMP [RHEA:23864]
Step 5 of 6: (E)-4-hydroxy-3-methylbut-2-enyl-diphosphate synthase (flavodoxin) (EC 1.17.7.3). Genes: ispG (SMONO_v1c02260, A0A2K9LTV6)
  (2E)-4-hydroxy-3-methylbut-2-enyl diphosphate + oxidized [flavodoxin] + H2O + 2 H(+) = 2-C-methyl-D-erythritol 2,4-cyclic diphosphate + reduced [flavodoxin] [RHEA:43604]
Step 6 of 6: 4-hydroxy-3-methylbut-2-enyl diphosphate reductase (EC 1.17.7.4). Genes: ispH (SMONO_v1c05420, A0A2K9LV42)
  dimethylallyl diphosphate + 2 oxidized [2Fe-2S]-[ferredoxin] + H2O = (2E)-4-hydroxy-3-methylbut-2-enyl diphosphate + 2 reduced [2Fe-2S]-[ferredoxin] + 2 H(+) [RHEA:24825]
  isopentenyl diphosphate + 2 oxidized [2Fe-2S]-[ferredoxin] + H2O = (2E)-4-hydroxy-3-methylbut-2-enyl diphosphate + 2 reduced [2Fe-2S]-[ferredoxin] + 2 H(+) [RHEA:24488]

Pathway: isopentenyl diphosphate biosynthesis via DXP pathway (isoprenoid biosynthesis) in Spiroplasma monobiae MQ-1.
